Arginine biosynthesis in Aquisphaera giovannonii OJF2

Genome GCF_008087625.1 (Planctomycetota); 12 of 12 orthologous groups present.

- ArgA, N-acetylglutamate synthase (COG1246; EC 2.3.1.1): OJF2_RS00915 (WP_148590418.1, 306 aa), OJF2_RS21270 (WP_148595562.1, 171 aa)
- ArgJ, Glutamate N-acetyltransferase (ornithine transacetylase) (COG1364; EC 2.3.1.1;EC 2.3.1.35): OJF2_RS29335 (WP_148596978.1, 400 aa)
- ArgB, N-acetylglutamate kinase (COG0548; EC 2.7.2.8): OJF2_RS24385 (WP_246196135.1, 314 aa)
- ArgC, N-acetyl-gamma-glutamylphosphate reductase (COG0002; EC 1.2.1.38): OJF2_RS27250 (WP_148596617.1, 342 aa)
- ArgD, Acetylornithine aminotransferase (COG0160; EC 2.6.1.11): OJF2_RS07525 (WP_148592684.1, 443 aa)
- ArgD, Acetylornithine aminotransferase (COG4992; EC 2.6.1.11;EC 2.6.1.17): OJF2_RS24380 (WP_148596112.1, 404 aa)
- ArgE, Acetylornithine deacetylase (COG0624; EC 3.5.1.16): OJF2_RS11280 (WP_210420490.1, 379 aa), OJF2_RS12180 (WP_210420500.1, 382 aa), OJF2_RS18880 (WP_148595139.1, 458 aa)
- CarA, Carbamoylphosphate synthase small subunit (COG0505; EC 6.3.5.5): OJF2_RS09540 (WP_148593355.1, 392 aa)
- CarB, Carbamoylphosphate synthase large subunit (COG0458; EC 6.3.5.5): OJF2_RS00830 (WP_148590384.1, 1078 aa)
- ArgF, Ornithine carbamoyltransferase (COG0078; EC 2.1.3.3): OJF2_RS24375 (WP_210420165.1, 352 aa)
- ArgG, Argininosuccinate synthase (COG0137; EC 6.3.4.5): OJF2_RS23375 (WP_148595936.1, 420 aa)
- ArgH, Argininosuccinate lyase (COG0165; EC 4.3.2.1): OJF2_RS23285 (WP_148595920.1, 462 aa)
